Pathway: Cytoskeleton in muscle cells - Penicillium psychrofluorescens
KEGG pathway ppsf04820
Organism: Penicillium psychrofluorescens (Eukaryotes > Fungi > Ascomycetes > Eurotiomycetes)
The steps and any description are KEGG's general ones. This genome's genes are matched to them by orthology.
Only part of this genome's gene assignments is listed here.
Class: Cellular Processes > Cell motility

## Genes
PFLUO_LOCUS4217 (300790028): AMP deaminase [K01490; EC 3.5.4.6]
aspf22 (300787459): enolase 1/2/3 [K01689; EC 4.2.1.11]
PFLUO_LOCUS5224 (300791146): enolase 1/2/3 [K01689; EC 4.2.1.11]
PFLUO_LOCUS6352 (300792399): myosin heavy chain 9/10/11/14 [K10352]
PFLUO_LOCUS4125 (300789926): F-actin-capping protein subunit alpha [K10364]
cap2 (300793258): F-actin-capping protein subunit beta [K10365]
